# Protein modification > acetylation

Organism: Cenchrus purpureus
Source: MapMan bin assignment (PLAZA 5.0)

Protein modification > acetylation > NatA N-terminal acetylase complex (5):
- GWHGAORA032417
- GWHGAORA021191
- GWHGAORA043954
- GWHGAORA021155
- GWHGAORA063306

Protein modification > acetylation > NatB N-terminal acetylase complex (5):
GWHGAORA002620, GWHGAORA019305, GWHGAORA037565, GWHGAORA037640, GWHGAORA051337

Protein modification > acetylation > NatC N-terminal acetylase complex (2):
- GWHGAORA061144
- GWHGAORA001769

Protein modification > acetylation > N-terminal acetylase (NatD) (4):
GWHGAORA025436, GWHGAORA060889, GWHGAORA060894, GWHGAORA060956

Protein modification > acetylation > N-terminal acetylase (NatE) (2):
GWHGAORA043913 GWHGAORA032458

Protein modification > acetylation > N-terminal acetylase (NAA70) (3):
- GWHGAORA013011
- GWHGAORA013033
- GWHGAORA035934

Protein modification > acetylation > N-terminal acetylase (NAA60) (2):
GWHGAORA060321 GWHGAORA024882

Identifier: 18.2
Parent bin: Protein modification
Child terms with annotated genes: Protein modification > acetylation > NatA N-terminal acetylase complex (5); Protein modification > acetylation > NatB N-terminal acetylase complex (5); Protein modification > acetylation > NatC N-terminal acetylase complex (2); Protein modification > acetylation > N-terminal acetylase (NatD) (4); Protein modification > acetylation > N-terminal acetylase (NatE) (2); Protein modification > acetylation > N-terminal acetylase (NAA70) (3); Protein modification > acetylation > N-terminal acetylase (NAA60) (2)
